Organism: Devosia riboflavina. Proteins placed by automatic annotation (unreviewed entries).

Sub-pathway: UDP-alpha-D-glucuronate from UDP-alpha-D-glucose
Step 1 of 1: UDP-glucose 6-dehydrogenase (EC 1.1.1.22). Genes: JP75_01785 (A0A087M7N4)
  UDP-alpha-D-glucose + 2 NAD(+) + H2O = UDP-alpha-D-glucuronate + 2 NADH + 3 H(+) [RHEA:23596]

Pathway: UDP-alpha-D-glucuronate biosynthesis (nucleotide-sugar biosynthesis) in Devosia riboflavina.
